Terpenoid backbone biosynthesis - Pyrofollis japonicus
KEGG pathway pare00900
Organism: Pyrofollis japonicus (Prokaryotes > Archaea > Thermoproteota > Pyrofollis)
Derived from the reference map by orthology, which does not show that the pathway is active here.
Class: Metabolism > Metabolism of terpenoids and polyketides

C5 isoprenoid biosynthesis, mevalonate pathway, archaea (module M00849, complete in this genome):
(1) Acetyl-CoA <=> Acetoacetyl-CoA. 2 Acetyl-CoA <=> CoA + Acetoacetyl-CoA (R00238, EC 2.3.1.9). Catalysed by acetyl-CoA C-acetyltransferase: PYJP_01110.
(2) Acetoacetyl-CoA + Acetyl-CoA => (S)-3-Hydroxy-3-methylglutaryl-CoA. (S)-3-Hydroxy-3-methylglutaryl-CoA + CoA <=> Acetyl-CoA + H2O + Acetoacetyl-CoA (R01978, EC 2.3.3.10). Catalysed by hydroxymethylglutaryl-CoA synthase: PYJP_01100.
(3) (S)-3-Hydroxy-3-methylglutaryl-CoA => (R)-Mevalonate. (R)-Mevalonate + CoA + 2 NADP+ <=> (S)-3-Hydroxy-3-methylglutaryl-CoA + 2 NADPH + 2 H+ (R02082, EC 1.1.1.34). Catalysed by hydroxymethylglutaryl-CoA reductase (NADPH): hmgA (PYJP_01130).
(4) (R)-Mevalonate => (R)-5-Phosphomevalonate. ATP + (R)-Mevalonate <=> ADP + (R)-5-Phosphomevalonate (R02245, EC 2.7.1.36). Catalysed by mevalonate kinase: PYJP_04260.
(5) (R)-5-Phosphomevalonate => trans-Anhydromevalonate 5-phosphate. (R)-5-Phosphomevalonate <=> trans-Anhydromevalonate 5-phosphate + H2O (R12894, EC 4.2.1.182). Catalysed by phosphomecalonate degydratase small subunit: PYJP_14510; phosphomecalonate degydratase large subunit: PYJP_14520.
(6) trans-Anhydromevalonate 5-phosphate => Isopentenyl phosphate. trans-Anhydromevalonate 5-phosphate <=> Isopentenyl phosphate + CO2 (R12895, EC 4.1.1.126). Catalysed by flavin prenyltransferase: PYJP_15380; anhydromevalonate phosphate decarboxylase: PYJP_14530.
(7) From the product of step 3: (R)-Mevalonate => (R)-Mevalonate 3-phosphate. Reaction R10779. No gene is listed for this step.
(8) (R)-Mevalonate 3-phosphate => (R)-Mevalonate 3,5-bisphosphate. Reaction R10780. No gene is listed for this step.
(9) (R)-Mevalonate 3,5-bisphosphate => Isopentenyl phosphate. Reaction R10781. No gene is listed for this step.
(10) Isopentenyl phosphate => Isopentenyl diphosphate. ATP + Isopentenyl phosphate <=> ADP + Isopentenyl diphosphate (R10093, EC 2.7.4.26). Catalysed by isopentenyl phosphate kinase: PYJP_18650.
(11) Isopentenyl diphosphate <=> Dimethylallyl diphosphate (R01123, EC 5.3.3.2). Catalysed by isopentenyl-diphosphate Delta-isomerase: fni (PYJP_18640).

C10-C20 isoprenoid biosynthesis, bacteria (module M00364, complete in this genome):
(1) Dimethylallyl diphosphate + Isopentenyl diphosphate => Geranyl diphosphate. Dimethylallyl diphosphate + Isopentenyl diphosphate <=> Diphosphate + Geranyl diphosphate (R01658, EC 2.5.1.1). Catalysed by geranylgeranyl diphosphate synthase, type I: gds (PYJP_18630).
(2) Geranyl diphosphate + Isopentenyl diphosphate => trans,trans-Farnesyl diphosphate. Geranyl diphosphate + Isopentenyl diphosphate <=> Diphosphate + trans,trans-Farnesyl diphosphate (R02003, EC 2.5.1.10). Catalysed by geranylgeranyl diphosphate synthase, type I: gds.
(3) trans,trans-Farnesyl diphosphate + Isopentenyl diphosphate => Geranylgeranyl diphosphate. trans,trans-Farnesyl diphosphate + Isopentenyl diphosphate <=> Diphosphate + Geranylgeranyl diphosphate (R02061, EC 2.5.1.29). Catalysed by geranylgeranyl diphosphate synthase, type I: gds.

Further reactions:
Geranylgeranyl diphosphate => tritrans,heptacis-Undecaprenyl diphosphate. Geranylgeranyl diphosphate + 7 Isopentenyl diphosphate <=> 7 Diphosphate + tritrans,heptacis-Undecaprenyl diphosphate (R09730, EC 2.5.1.89). Catalysed by tritrans,polycis-undecaprenyl-diphosphate synthase [geranylgeranyl-diphosphate specific]: uppS (PYJP_13650).

Modules complete in this genome:
C10-C20 isoprenoid biosynthesis, bacteria (M00364)
C10-C20 isoprenoid biosynthesis, archaea (M00365)
C5 isoprenoid biosynthesis, mevalonate pathway, archaea (M00849)
